Organism: Dioscorea dumetorum
Source: MapMan bin assignment (PLAZA 5.0)

Subunit A (3):
DDU469G0431, DDU550G0760, DDU424G0008

Subunit B (3):
DDU556G0429, DDU613G0032, DDU615G0021

Subunit C (1):
DDU521G0410

Subunit D (2):
DDU539G0074, DDU835G0041

Subunit E (5):
DDU475G0013, DDU477G0112, DDU314G0327, DDU330G0033, DDU475G0019

Subunit F (1):
DDU689G0233

Subunit G (2):
DDU565G0013, DDU512G0040

Subunit H (2):
DDU269G0027, DDU739G0001

MapMan bin: Solute transport > primary active transport > V-type ATPase complex > peripheral V1 subcomplex
Identifier: 24.1.1.2
Parent bin: Solute transport > primary active transport > V-type ATPase complex
Child terms with annotated genes: Solute transport > primary active transport > V-type ATPase complex > peripheral V1 subcomplex > subunit A (3); Solute transport > primary active transport > V-type ATPase complex > peripheral V1 subcomplex > subunit B (3); Solute transport > primary active transport > V-type ATPase complex > peripheral V1 subcomplex > subunit C (1); Solute transport > primary active transport > V-type ATPase complex > peripheral V1 subcomplex > subunit D (2); Solute transport > primary active transport > V-type ATPase complex > peripheral V1 subcomplex > subunit E (5); Solute transport > primary active transport > V-type ATPase complex > peripheral V1 subcomplex > subunit F (1); Solute transport > primary active transport > V-type ATPase complex > peripheral V1 subcomplex > subunit G (2); Solute transport > primary active transport > V-type ATPase complex > peripheral V1 subcomplex > subunit H (2)
